EMBL GEMs Thermosinus carboxydivorans Nor1: Glyoxylate and dicarboxylate metabolism
Organism: Thermosinus carboxydivorans Nor1
3 reactions and 3 genes.
The model file names no subsystems; reactions are grouped by the subsystem or pathway that their identifiers have in BiGG, VMH, KEGG or MetaCyc, so a group may be only a fragment of its pathway.

1. Glycolate oxidase, EC 1.1.3.15
   Glycolate + O2 → Glyoxylate + Hydrogen peroxide  (cytosol)
   Genes: WP_007289445.1

2. Serine-glyoxilate aminotransferase, EC 2.6.1.45
   Glyoxylate + L-Serine ⇌ Glycine + Hydroxypyruvate  (cytosol)
   Genes: WP_007290628.1

3. Glycine oxidase, EC 1.4.3.19, 1.4.3.3
   Glycine + H2O + O2 → Glyoxylate + Hydrogen peroxide + Ammonium  (cytosol)
   Genes: WP_007290574.1